Organism: Sulfurivirga caldicuralii. Proteins placed by automatic annotation (unreviewed entries).

Member: cytochrome-c oxidase (EC 7.1.1.9). Genes: SAMN05443662_0086 (A0A1N6DEQ4)
  4 Fe(II)-[cytochrome c] + O2 + 8 H(+)(in) = 4 Fe(III)-[cytochrome c] + 2 H2O + 4 H(+)(out) [RHEA:11436]
Other members. Genes: SAMN05443662_0089 (A0A1N6DEV4)

Pathway: oxidative phosphorylation (energy metabolism) in Sulfurivirga caldicuralii.
